Organism: Asparagus officinalis
Source: MapMan bin assignment (PLAZA 5.0)

Genes assigned to this bin (10):
evm.TU.AsparagusV1_01.1845.V1.1, evm.TU.AsparagusV1_01.1903.V1.1, evm.TU.AsparagusV1_03.2112.V1.1, evm.TU.AsparagusV1_03.2233.V1.1, evm.TU.AsparagusV1_04.2450.V1.1, evm.TU.AsparagusV1_05.372.V1.1, evm.TU.AsparagusV1_06.1931.V1.1, evm.TU.AsparagusV1_07.1654.V1.1, evm.TU.AsparagusV1_07.320.V1.1, evm.TU.AsparagusV1_07.733.V1.1

MapMan bin: Protein modification > phosphorylation > TKL protein kinase superfamily > protein kinase (CrlRLK1)
Identifier: 18.4.1.16
Parent bin: Protein modification > phosphorylation > TKL protein kinase superfamily
